EMBL GEMs Paenibacillus harenae DSM 16969: Exchange and demand reactions
Organism: Paenibacillus harenae DSM 16969
177 reactions.

Boundary reactions, extracellular space, both ways: (S)-Propane-1,2-diol; D-Glucose; H2O; 2',3'-Cyclic AMP; 2',3'-Cyclic CMP; 2',3'-Cyclic GMP; 2',3'-Cyclic UMP; 2-Dehydro-D-gluconate; H+; 2 Hydroxymethyl phenol; 2-Phosphoglycolate; L-Leucine; 3'-AMP; 3'-cmp; 3'-GMP; 3-Methylbutanoic acid; 3-Oxoadipate; L-alanine-D-glutamate-meso-2,6-diaminoheptanedioate; 3'-UMP; L-Alanine; Chloride; L-alanine-D-glutamate-meso-2,6-diaminoheptanedioate-D-alanine; 5-Dehydro-D-gluconate; L-Arabinose; Alpha-L-Arabinan (3 subunits); L Arabinitol; 4-Aminobutanoate; Acetaldehyde; Acetate; Phosphate; Ammonium; Adenine; 2-Oxoglutarate; D-Alanyl-D-alanine; L-Asparagine; L-Cysteine; D-Alanine; L-Glutamine; L-Threonine; L-Arginine; Cys-Gly; Maltose; Amylose (n=300 repeat units, alpha-1,4-glc); N-Acetyl-D-glucosamine(anhydrous)N-Acetylmuramic acid; D Arabinose; Fe3+; L-Lysine; L-Ascorbate; L-Aspartate; Potassium; L-Proline; Cellobiose; Methanol; Butyrate (n-C4:0); Benzoate; Calcium; 1,5-Diaminopentane; Citrate; Magnesium; Mn2+; Co2+; Zinc; Succinate; CO2; Cu2+; Cu+; O2; L-Glutamate; Diacetyl; D-Lactate; Dimethyl sulfide; Dimethyl sulfoxide; Deoxyribose; D-Galacturonate; Ethanolamine; Ethanol; H2; Fe2+; Fe(III)hydroxamate; Fe(III)hydoxamate, unloaded; D-Fructose; L-Fucose; Sn-Glycero-3-phosphoethanolamine; D-Galactose; Galactomannan(n=4 repeat units mannose, alpha-1,4 man); Galactomannan (n=600 repeat units mannose, alpha-1,4 man); Galactomannan(n=6 repeat units mannose, alpha-1,4 man); Galactitol; D-Glucosamine; Reduced glutathione; D-Gluconate; D Gluconate; D-Glucuronate; Beta-1,3/1,4-glucan (Barley, n=6, Glc beta1->3,4 Glc); Beta-1,3/1,4-glucan (Barley, n=4, Glc beta1->3,4 Glc); Glycerol 3-phosphate; Glycine betaine; Glycogen (n=1500 repeat units) (glc alpha 1,4/6 glc); Glycerol; Guanosine; Oxidized glutathione; Hydrogen peroxide; Guanine; Hydrogen sulfide; L-Histidine; 4-Hydroxyphenylacetate; Hypoxanthine; L-Idonate; L-Isoleucine; Alpha L Arabinan; Lactose; Laminaribiose; Maltoheptaose; D-Mannose; 2(alpha-D-Mannosyl)-D-glycerate; Mannotetraose; Two linked disacharide pentapeptide murein units (uncrosslinked, middle of chain); Two disacharide linked murein units, pentapeptide crosslinked tetrapeptide (A2pm->D-ala) (middle of chain); Two disacharide linked murein units, pentapeptide corsslinked tripeptide (A2pm->A2pm) (middle of chain); Three linked disacharide pentapeptide murein units (uncrosslinked, middle of chain); Three disacharide linked murein units (pentapeptide crosslinked tetrapeptide (A2pm->D-ala) tetrapeptide corsslinked tetrapeptide (A2pm->D-ala)) (middle of chain); Two disacharide linked murein units, tetrapeptide corsslinked tetrapeptide (A2pm->D-ala) (middle of chain); Three disacharide linked murein units (tetrapeptide crosslinked tetrapeptide (A2pm->D-ala) & tetrapeptide corsslinked tetrapeptide (A2pm->D-ala)) (middle of chain); Two linked disacharide pentapeptide and tetrapeptide murein units (uncrosslinked, middle of chain); Two linked disacharide tetrapeptide murein units (uncrosslinked, middle of chain); Two linked disacharide tetrapeptide and tripeptide murein units (uncrosslinked, middle of chain); Two linked disacharide pentapeptide and tripeptide murein units (uncrosslinked, middle of chain); L-Methionine; D-Mannitol; Molybdate; Undecaprenyl-diphospho-N-acetylmuramoyl-(N-acetylglucosamine)-L-ala-D-glu-meso-2,6-diaminopimeloyl-D-ala-D-ala; Undecaprenyl diphosphate; Methanesulfonate; Nitrite; UMP; Nitrate; Nitric oxide; Undecaprenyl diphosphate galactose-rhamnose-mannose-abequose-acetyl; Phenylacetic acid; Phthiocerol dimycocerosate A (Mtb); (R)-Pantothenate; Propionate (n-C3:0); Phenylpropanoate; L-Prolinylglycine; Putrescine; Pyruvate; Sulfate; L-Valine; Raffinose; Ribitol.
Boundary reactions, extracellular space, both ways: Spermidine; D-Ribose; L-Rhamnose; Salmochelin-S4-Fe-III; Salmochelin-S4; Salicin; D-Sorbitol; Sulfite; Sulfur; Sucrose; Trimethylamine; Trimethylamine N-oxide; Toluene; Trehalose; Thiosulfate; Uracil; Xylan (12 backbone units, 3 glcur side chain); Xylan (4 backbone units, 1 glcur side chain); Xylan (8 backbone units, 2 glcur side chain); Xylotriose; D-Xylose; Xylobiose.
Boundary reactions, cytosol, leaves the system: 4-Hydroxy-benzyl alcohol; 5'-deoxyribose; Bis-molybdopterin guanine dinucleotide; Heme O; Siroheme.